N(7)-methylguanine-tRNA biosynthesis in Vescimonas coprocola

Class: tRNA modification. Proteins placed by automatic annotation (unreviewed entries).

Member: tRNA (guanine(46)-N(7))-methyltransferase (EC 2.1.1.33). Genes: trmB (MM50RIKEN_11980, A0A810Q4G3)
  guanosine(46) in tRNA + S-adenosyl-L-methionine = N(7)-methylguanosine(46) in tRNA + S-adenosyl-L-homocysteine [RHEA:42708]
